Pathway: Inositol phosphate metabolism - Ktedonosporobacter rubrisoli
KEGG pathway kbs00562
Organism: Ktedonosporobacter rubrisoli (Prokaryotes > Bacteria > Chloroflexota > Ktedonosporobacter)
Genes are placed on KEGG's reference pathway by orthology. The organism may not use every step.
Class: Metabolism > Carbohydrate metabolism

Reactions:
1D-myo-Inositol 3-phosphate => myo-Inositol. 1D-myo-Inositol 3-phosphate + H2O <=> myo-Inositol + Orthophosphate (R01187, EC 3.1.3.25). Catalysed by myo-inositol-1(or 4)-monophosphatase: EPA93_20170, EPA93_13865.
Inositol 1-phosphate => myo-Inositol. Inositol 1-phosphate + H2O <=> myo-Inositol + Orthophosphate (R01185, EC 3.1.3.25). Catalysed by myo-inositol-1(or 4)-monophosphatase: EPA93_20170, EPA93_13865.
2,4,6/3,5-Pentahydroxycyclohexanone <=> 3D-3,5/4-Trihydroxycyclohexane-1,2-dione. 2,4,6/3,5-Pentahydroxycyclohexanone <=> 3D-3,5/4-Trihydroxycyclohexane-1,2-dione + H2O (R02782, EC 4.2.1.44). Catalysed by inosose dehydratase: iolE (EPA93_23840).
3D-3,5/4-Trihydroxycyclohexane-1,2-dione => 5-Deoxy-D-glucuronate. 3D-3,5/4-Trihydroxycyclohexane-1,2-dione + H2O <=> 5-Deoxy-D-glucuronate (R08603, EC 3.7.1.22). Catalysed by 3D-(3,5/4)-trihydroxycyclohexane-1,2-dione acylhydrolase (decyclizing): iolD (EPA93_47930).
5-Deoxy-D-glucuronate <=> 2-Deoxy-5-keto-D-gluconic acid (R08503, EC 5.3.1.30). Catalysed by 5-deoxy-glucuronate isomerase: iolB (EPA93_23565).
2-Deoxy-5-keto-D-gluconic acid => 2-Deoxy-5-keto-D-gluconic acid 6-phosphate. 2-Deoxy-5-keto-D-gluconic acid + ATP <=> 2-Deoxy-5-keto-D-gluconic acid 6-phosphate + ADP (R05661, EC 2.7.1.92). Catalysed by 5-dehydro-2-deoxygluconokinase: iolC (EPA93_23845).
3-Oxopropanoate => Acetyl-CoA. 3-Oxopropanoate + CoA + NAD+ <=> Acetyl-CoA + CO2 + NADH + H+ (R00705, EC 1.2.1.18, 1.2.1.27). Catalysed by malonate-semialdehyde dehydrogenase (acetylating) / methylmalonate-semialdehyde dehydrogenase: EPA93_46870.
3-Oxopropanoate => Acetyl-CoA. 3-Oxopropanoate + CoA + NADP+ <=> Acetyl-CoA + CO2 + NADPH + H+ (R00706, EC 1.2.1.18). Catalysed by malonate-semialdehyde dehydrogenase (acetylating) / methylmalonate-semialdehyde dehydrogenase: EPA93_46870.
Glycerone phosphate => D-Glyceraldehyde 3-phosphate. D-Glyceraldehyde 3-phosphate <=> Glycerone phosphate (R01015, EC 5.3.1.1). Catalysed by triosephosphate isomerase (TIM): EPA93_32005.
myo-Inositol 4-phosphate => myo-Inositol. myo-Inositol 4-phosphate + H2O <=> myo-Inositol + Orthophosphate (R01186, EC 3.1.3.25). Catalysed by myo-inositol-1(or 4)-monophosphatase: EPA93_20170, EPA93_13865.
D-Glucose 6-phosphate <=> 1D-myo-Inositol 3-phosphate (R07324, EC 5.5.1.4). Catalysed by myo-inositol-1-phosphate synthase: EPA93_37970.
scyllo-Inositol <=> 2,4,6/3,5-Pentahydroxycyclohexanone. scyllo-Inositol + NAD+ <=> 2,4,6/3,5-Pentahydroxycyclohexanone + NADH + H+ (R09953, EC 1.1.1.370). Catalysed by scyllo-inositol 2-dehydrogenase (NAD+): iolG (EPA93_23570).
